# Photosynthesis > photophosphorylation > chlororespiration > NADH dehydrogenase-like (NDH) complex > assembly and maintenance

Organism: Ananas comosus
Source: MapMan bin assignment (PLAZA 5.0)

Photosynthesis > photophosphorylation > chlororespiration > NADH dehydrogenase-like (NDH) complex > assembly and maintenance > ndhA-specific mRNA splicing factor (2):
Aco027634, Aco007464

Photosynthesis > photophosphorylation > chlororespiration > NADH dehydrogenase-like (NDH) complex > assembly and maintenance > assembly factor (CRR9) (1):
- LOC109725301 (uncharacterized LOC109725301)

Photosynthesis > photophosphorylation > chlororespiration > NADH dehydrogenase-like (NDH) complex > assembly and maintenance > assembly factor (PQL3) (1):
Aco008940

Photosynthesis > photophosphorylation > chlororespiration > NADH dehydrogenase-like (NDH) complex > assembly and maintenance > Cpn60 chaperonin heterodimer (5):
- Aco007461
- Aco010414
- LOC109727298 (ruBisCO large subunit-binding protein subunit beta, chloroplastic)
- LOC109729019 (ruBisCO large subunit-binding protein subunit alpha-like)
- Aco027632

Photosynthesis > photophosphorylation > chlororespiration > NADH dehydrogenase-like (NDH) complex > assembly and maintenance > assembly factor (CRR1) (1):
Aco013890

Photosynthesis > photophosphorylation > chlororespiration > NADH dehydrogenase-like (NDH) complex > assembly and maintenance > assembly factor (CRR3) (2):
Aco030629, LOC109721916

Photosynthesis > photophosphorylation > chlororespiration > NADH dehydrogenase-like (NDH) complex > assembly and maintenance > assembly factor (CRR6) (1):
- LOC109706807 (protein CHLORORESPIRATORY REDUCTION 6, chloroplastic)

Photosynthesis > photophosphorylation > chlororespiration > NADH dehydrogenase-like (NDH) complex > assembly and maintenance > assembly factor (CRR7) (1):
Aco004858

Photosynthesis > photophosphorylation > chlororespiration > NADH dehydrogenase-like (NDH) complex > assembly and maintenance > assembly factor (NDF5) (2):
Aco021946, LOC109718309

Photosynthesis > photophosphorylation > chlororespiration > NADH dehydrogenase-like (NDH) complex > assembly and maintenance > assembly factor (CRR41) (1):
LOC109712434

Photosynthesis > photophosphorylation > chlororespiration > NADH dehydrogenase-like (NDH) complex > assembly and maintenance > assembly factor (CRR42) (1):
- Aco005156

Identifier: 1.1.8.1.6
Parent bin: Photosynthesis > photophosphorylation > chlororespiration > NADH dehydrogenase-like (NDH) complex
Child terms with annotated genes: Photosynthesis > photophosphorylation > chlororespiration > NADH dehydrogenase-like (NDH) complex > assembly and maintenance > ndhA-specific mRNA splicing factor (2); Photosynthesis > photophosphorylation > chlororespiration > NADH dehydrogenase-like (NDH) complex > assembly and maintenance > assembly factor (CRR9) (1); Photosynthesis > photophosphorylation > chlororespiration > NADH dehydrogenase-like (NDH) complex > assembly and maintenance > assembly factor (PQL3) (1); Photosynthesis > photophosphorylation > chlororespiration > NADH dehydrogenase-like (NDH) complex > assembly and maintenance > Cpn60 chaperonin heterodimer (5); Photosynthesis > photophosphorylation > chlororespiration > NADH dehydrogenase-like (NDH) complex > assembly and maintenance > assembly factor (CRR1) (1); Photosynthesis > photophosphorylation > chlororespiration > NADH dehydrogenase-like (NDH) complex > assembly and maintenance > assembly factor (CRR3) (2); Photosynthesis > photophosphorylation > chlororespiration > NADH dehydrogenase-like (NDH) complex > assembly and maintenance > assembly factor (CRR6) (1); Photosynthesis > photophosphorylation > chlororespiration > NADH dehydrogenase-like (NDH) complex > assembly and maintenance > assembly factor (CRR7) (1); Photosynthesis > photophosphorylation > chlororespiration > NADH dehydrogenase-like (NDH) complex > assembly and maintenance > assembly factor (NDF5) (2); Photosynthesis > photophosphorylation > chlororespiration > NADH dehydrogenase-like (NDH) complex > assembly and maintenance > assembly factor (CRR41) (1); Photosynthesis > photophosphorylation > chlororespiration > NADH dehydrogenase-like (NDH) complex > assembly and maintenance > assembly factor (CRR42) (1)
